One subsystem of AGORA2 Moraxella catarrhalis BC1, a genome-scale metabolic model of Moraxella catarrhalis BC1, version 2.01: 4 reactions and 5 genes.
Reactions are grouped by the subsystem they have in other AGORA2 strains.

1. Retinol Dehydrogenase (All-Trans), EC 1.1.1.1, 1.1.1.105
   NAD+ + All-trans-Retinol <=> H+ + NADH + All-trans-Retinal  (cytoplasm)
   Genes: WP_003667935.1 or E9Q_RS05880
   Rhea 21287; KEGG R02124; MetaNetX MNXR103439

2. Retinol Isomerase (11-Cis), EC 5.2.1.7
   All-trans-Retinol <=> 11-cis-retinol  (cytoplasm)
   Genes: tpiA
   MetaNetX MNXR104002

3. Long-Chain-Alcohol O-Fatty-Acyltransferase, EC 2.3.1.75, 2.3.1.76, 2.3.1.135
   Palmitoyl-CoA (n-C16:0CoA) + 11-cis-retinol <=> 11-Cis-Retinyl-Palmitate + CoA  (cytoplasm)
   Genes: WP_003658487.1 or E9Q_RS02260
   KEGG R08381

4. Acyl-CoA:retinol O-acyltransferase
   Acyl coenzyme A + All-trans-Retinol <=> Retinyl Ester + CoA + H+  (cytoplasm)
   Genes: E9Q_RS02260 or WP_003658487.1

Subsystem: Vitamin A metabolism